Organism: Aquilegia coerulea
Source: AcoeruleaCyc enzyme list, placed on PMN pathways by enzyme name (computationally predicted pathway/genome database)

Reaction steps:
1. S-adenosyl-L-methionine + (indol-3-yl)acetate => methyl (indol-3-yl)acetate + S-adenosyl-L-homocysteine (EC 2.1.1.278)
   enzyme: indole-3-acetate carboxyl methyltransferase, encoded by Aqcoe1G334600
   follows step 2
2. methyl (indol-3-yl)acetate + H2O => H+ + (indol-3-yl)acetate + methanol (EC 3.1.1.1)
   no enzyme is linked to this step in the database

Genes (1): Aqcoe1G334600

Pathway name: methyl indole-3-acetate interconversion

Identifier: PWY-6303
Synonyms: MeIAA interconversion; Methyl IAA biosynthesis
Pathway class: Auxin Biosynthesis; Metabolite Interconversion
Linked pathways: (indol-3-yl)acetate -> indole-3-acetate biosynthesis II
Evidence in the reference record: experimental
References: PMID 16169896, 18467465

Summary (from the reference record of this pathway):
Indole-3-acetic acid (IAA) is an abundant form of the potent phytohormone auxin. It affects many aspects of plant growth and development and also participates in responses to biotic and abiotic stimuli [PMID 15749753, 18541211]. IAA can be conjugated to a number of small molecules, including sugars and amino acids and it can be modified with additional functional groups, including a methyl group. All of these additions, including methylation, can affect the biological activity and biochemical properties of this important hormone [PMID 15749753]. The biological relevance of methyl IAA (MeIAA) is still under investigation. The addition of a methyl group to IAA converts it from an acid to a nonpolar compound and should enable it to cross membranes more easily. [PMID 18467465]. Some experiments suggest that MeIAA is an inactive form of IAA [PMID 18467465]. On the other hand, several studies have shown that the exogenous application of MeIAA can cause auxin-like phenotypic changes in plants, and, in some cases, the phenotypes are even stronger than when IAA is applied directly [PMID 16169896, 17926040]. Therefore, if MeIAA is inactive, this suggests that plants must have adequate levels of MeIAA methylesterase activity to convert exogenously applied MeIAA to IAA. Endogenous MeIAA, like methyl salicylate [PMID 17916738], may be a transport form of the hormone that is moved from its site of production to a site of auxin activity and then transformed into active IAA by methylesterases [PMID 18467465]. MeIAA is difficult to detect in plants [PMID 16169896, 18467465], and this compound only accumulates at very low levels in Arabidopsis [PMID 18367217] however it has been observed in a number of plant species (catalogued in KNApSAcK). In addition, the phenotypic effects caused by changes the levels of IAMT or MES activity in plants argue that this pathway is important for normal plant growth and development [PMID 16169896, 18467465]. Additional work will be needed to clarify the biological role of MeIAA and to identify the taxonomic distribution of this pathway that can reversibly methylate an important regulator of plant growth, development, and environmental response. Please note: Neither MeIAA nor MeIAA methylesterase activity have been experimentally verified in Populus trichocarpa or Picea glauca even though both have active IAA methyltransferases [PMID 17499822, 19369216]. However, it seems likely that the back reaction occurs. Notably, Populus trichocarpa and other Picea species do have predicted proteins with high similarity to the MeIAA methylesterase from Arabidopsis.
